Tetrahydrofolate biosynthesis in Levilactobacillus namurensis DSM 19117

Class: Cofactor biosynthesis. Proteins placed by automatic annotation (unreviewed entries).

Sub-pathway: 5,6,7,8-tetrahydrofolate from 7,8-dihydrofolate
Step 1 of 1: dihydrofolate reductase (EC 1.5.1.3). Genes: FD30_GL000040 (A0A0R1K9Z8)
  (6S)-5,6,7,8-tetrahydrofolate + NADP(+) = 7,8-dihydrofolate + NADPH + H(+) [RHEA:15009]
